(R)-pantothenate biosynthesis in Candidatus Synechococcus spongiarum

Class: Cofactor biosynthesis. Proteins placed by automatic annotation (unreviewed entries).

Sub-pathway: (R)-pantoate from 3-methyl-2-oxobutanoate
Step 1 of 2: 3-methyl-2-oxobutanoate hydroxymethyltransferase (EC 2.1.2.11). Genes: panB (FLM9_354, A0A161KB77)
  (6R)-5,10-methylene-5,6,7,8-tetrahydrofolate + 3-methyl-2-oxobutanoate + H2O = 2-dehydropantoate + (6S)-5,6,7,8-tetrahydrofolate [RHEA:11824]

Sub-pathway: (R)-pantothenate from (R)-pantoate and beta-alanine
Step 1 of 1: pantoate--beta-alanine ligase (AMP-forming) (EC 6.3.2.1); (d)CMP kinase (EC 2.7.4.25). Genes: FLM9_1518 (A0A170TFQ5)
  (R)-pantoate + beta-alanine + ATP = (R)-pantothenate + AMP + diphosphate + H(+) [RHEA:10912]
  dCMP + ATP = dCDP + ADP [RHEA:25094]
  CMP + ATP = CDP + ADP [RHEA:11600]
